Glycine cleavage in Enhydrobacter bin 2004

Genome GCF_030246845.1 (Alphaproteobacteria); 5 of 5 orthologous groups present.

- GcvP1, Glycine cleavage system protein P (pyridoxal-binding), N-terminal domain (COG0403; EC 1.4.4.2): OJF58_RS14425 (WP_300778368.1, 448 aa)
- GcvP2, Glycine cleavage system protein P (pyridoxal-binding), C-terminal domain (COG1003; EC 1.4.4.2): OJF58_RS14430 (WP_300778370.1, 532 aa)
- GcvT, Glycine cleavage system protein T (aminomethyltransferase) (COG0404; EC 2.1.2.10): OJF58_RS14415 (WP_300778365.1, 373 aa)
- GcvH, Glycine cleavage system protein H (lipoate-binding) (COG0509): OJF58_RS14420 (WP_300778366.1, 124 aa)
- Lpd, Dihydrolipoyl dehydrogenase (COG1249; EC 1.8.1.4): OJF58_RS01455 (WP_300781295.1, 449 aa), OJF58_RS14635 (WP_300778431.1, 470 aa), OJF58_RS18785 (WP_300779267.1, 468 aa), OJF58_RS20125 (WP_300779527.1, 462 aa), OJF58_RS24125 (WP_300780418.1, 470 aa)
